# Carbohydrate metabolism > nucleotide sugar biosynthesis > UDP-N-acetylglucosamine biosynthesis > de novo biosynthesis > UDP-N-acetylglucosamine pyrophosphorylase

Organism: Oryza alta
Source: MapMan bin assignment (PLAZA 5.0)

Genes assigned to this bin (4):
- GWHGAZTO093903
- GWHGAZTO081088
- GWHGAZTO047165
- GWHGAZTO031404

Identifier: 3.13.9.1.4
Parent bin: Carbohydrate metabolism > nucleotide sugar biosynthesis > UDP-N-acetylglucosamine biosynthesis > de novo biosynthesis
